Translation factors in Pseudooceanicola algae Lw-13e

Genome GCF_003590145.2 (Alphaproteobacteria); 10 of 21 orthologous groups present.

- TufA, Translation elongation factor EF-Tu, a GTPase (COG0050): PSAL_RS10220 (WP_196941842.1, 391 aa)
- Pth, Peptidyl-tRNA hydrolase (COG0193; EC 3.1.1.29): PSAL_RS16010 (WP_119838289.1, 254 aa)
  an N-acyl-L-alpha-aminoacyl-tRNA + H2O = an N-acyl-L-amino acid + a tRNA + H(+)
- PrfA, Protein chain release factor RF1 (COG0216): PSAL_RS03840 (WP_119839963.1, 349 aa)
- Efp, Translation elongation factor P (EF-P)/translation initiation factor 5A (eIF-5A) (COG0231): PSAL_RS01115 (WP_119838427.1, 187 aa)
- Tsf, Translation elongation factor EF-Ts (COG0264): PSAL_RS03995 (WP_119839989.1, 291 aa)
- InfC, Translation initiation factor IF-3 (COG0290): PSAL_RS02725 (WP_231388588.1, 164 aa)
- FusA, Translation elongation factor EF-G, a GTPase (COG0480): PSAL_RS10225 (WP_119840825.1, 707 aa)
- InfB, Translation initiation factor IF-2, a GTPase (COG0532): PSAL_RS13440 (WP_119841132.1, 832 aa)
- PrfB, Protein chain release factor PrfB (COG1186): PSAL_RS08250 (WP_119838947.1, 373 aa), PSAL_RS12610 (WP_119840983.1, 137 aa)
- PrfC, Peptide chain release factor RF-3 (COG4108): PSAL_RS02565 (WP_119839758.1, 535 aa)
Not found in this genome: SUI1 (COG0023), InfA (COG0361), SUI2 (COG1093), GCD2 (COG1184), eRF1 (COG1503), GCD7 (COG1601), TIF6 (COG1976), EFB1 (COG2092), SelB (COG3276), TEF1 (COG5256), GCD11 (COG5257)
